# Selenov
Organism: Mus musculus (translated from human by orthology)
Evidence: text mining, prediction, high-throughput screens or automatic expansion of pathway diagrams; not curated as such by hand
Identifier: Q5FWB9

Text-mined or predicted regulation:
Transcription factors without a cited paper, each regulates transcription of Selenov: Jund, Sp1 [ENCODE-proximal]